# CYBA
Organism: Homo sapiens
Evidence: text mining, prediction, high-throughput screens or automatic expansion of pathway diagrams; not curated as such by hand
Identifier: P13498
Protein name: Cytochrome b-245 light chain

Text-mined or predicted regulation:
1. FOS (Protein c-Fos) induces transcription of CYBA [GEREDB; PMID 18309110]
2. JUN (Transcription factor Jun) induces transcription of CYBA [GEREDB; PMID 18309110]
3. PPARA (Peroxisome proliferator-activated receptor alpha) represses transcription of CYBA [GEREDB; PMID 11172467]
4. PPARG (Peroxisome proliferator-activated receptor gamma) represses transcription of CYBA [GEREDB; PMID 11172467]
5. RELA (Transcription factor p65) induces transcription of CYBA [GEREDB; PMID 18158642]
6. SPI1 (Transcription factor PU.1) induces transcription of CYBA [GEREDB; PMID 11241298]
7. Transcription factors without a cited paper, each regulates transcription of CYBA: BHLHE22, RELB, THAP1 [ReMap, DoRothEA confidence D]; EGR1, ZNF263 [PAZAR, DoRothEA confidence D]; MYC [RegNetwork, TRED, DoRothEA confidence D]; PAX5 [ENCODE-proximal]